Organism: Helcococcus ovis. Proteins placed by automatic annotation (unreviewed entries).

Sub-pathway: CTP from cytidine
Step 1 of 3: uridine/cytidine kinase (EC 2.7.1.48). Genes: EQF91_01435 (A0A4R9C494)
  cytidine + ATP = CMP + ADP + H(+) [RHEA:24674]
  uridine + ATP = UMP + ADP + H(+) [RHEA:16825]

Pathway: CTP biosynthesis via salvage pathway (pyrimidine metabolism) in Helcococcus ovis.
